S-adenosyl-L-methionine biosynthesis in Lonsdalea quercina

Class: Amino-acid biosynthesis. Proteins placed by automatic annotation (unreviewed entries).

Sub-pathway: S-adenosyl-L-methionine from L-methionine
Step 1 of 1: methionine adenosyltransferase (EC 2.5.1.6). Genes: metK (SAMN02982996_01637, A0A1H4B3F6)
  L-methionine + ATP + H2O = S-adenosyl-L-methionine + phosphate + diphosphate [RHEA:21080]
